Cell division > DNA replication > elongation > single-stranded-DNA binding RPA complex > component RPA3
Lotus japonicus, MapMan bin assignment (MapMan store resource 543)

Identifier: 13.1.3.5.3
Parent bin: Cell division > DNA replication > elongation > single-stranded-DNA binding RPA complex

Genes assigned to this bin (2):
- lotjagi1g1v0675300
- lotjagi5g1v0344400
